One subsystem of 521392.9 (emmamglass/ProbioticsAndWomensHealth), a genome-scale metabolic model of Helcobacillus massiliensis: 7 reactions and 11 genes.
The model file names no subsystems; reactions are grouped by the subsystem or pathway that their identifiers have in BiGG, VMH, KEGG or MetaCyc, so a group may be only a fragment of its pathway.
Identifiers like dka:DKAM_1095 are KEGG genes, often of other species, which seem to stand in for this genome's matching genes.

- UDP-glucose <-> UDP-galactose in the cytosol. 4-epimerase (EC 5.1.3.2), encoded by dka:DKAM_1095 or brx:BH708_18410 or cwo:Cwoe_5134.
- UDP-galactose <-> UDP-D-galacto-1,4-furanose in the cytosol. UDP-D-galactopyranose furanomutase (EC 5.4.99.9), encoded by dva:DAD186_15230.
- Sucrose + H2O <-> D-Fructose + ALPHA-D-GLUCOSE in the cytosol. Sucrose Alpha-Glucohydrolase (EC 3.2.1.10, 3.2.1.20, 3.2.1.26), encoded by brx:BH708_00535 or dco:SAMEA4475696_1400 or djj:COP05_06845.
- beta-Lactose + H2O <-> beta D-Galactose + ALPHA-D-GLUCOSE in the cytosol. Lactose galactohydrolase (EC 3.2.1.108), encoded by bgg:CFK41_03230.
- Dulcose + Protein N-pros-phosphohistidine <-> Galactitol 1-phosphate + Protein histidine in the cytosol. Protein-N(pai)-phosphohistidine:sugar N(pai)-phosphotransferase (EC 2.7.1.69), encoded by bsau:DWV08_01890.
- D-Tagatose 6-phosphate + ATP <-> D-Tagatose 1,6-biphosphate + ADP + H+ in the cytosol. ATP:D-tagatose-6-phosphate 1-phosphotransferase (EC 2.7.1.11, 2.7.1.144, 2.7.1.56), encoded by dva:DAD186_07010.
- ATP + Galactose <-> D-Galactose 1-phosphate + ADP + H+ in the cytosol. ATP:D-galactose 1-phosphotransferase (EC 2.7.1.6), encoded by dva:DAD186_04940.

Genes: dka:DKAM_1095, brx:BH708_18410, cwo:Cwoe_5134, brx:BH708_00535, dco:SAMEA4475696_1400, djj:COP05_06845, dva:DAD186_15230, bsau:DWV08_01890, dva:DAD186_07010, bgg:CFK41_03230, dva:DAD186_04940

Subsystem: Galactose metabolism